Organism: Glycine max
Source: MapMan bin assignment (MapMan store resource 533)

PGR5-PGRL1 complex (6):
glyma.12g170600, LOC100500247, LOC100782797, LOC100784314, LOC100785186, LOC100810598

MapMan bin: Photosynthesis > photophosphorylation > cyclic electron flow
Identifier: 1.1.6
Parent bin: Photosynthesis > photophosphorylation
Child terms with annotated genes: Photosynthesis > photophosphorylation > cyclic electron flow > PGR5-PGRL1 complex (6)
